Aromatic amino acid biosynthesis in Opitutaceae bacterium TAV5

Genome GCA_000242935.3 (Verrucomicrobiota); 18 of 23 orthologous groups present.

- AroGA, 3-deoxy-D-arabino-heptulosonate 7-phosphate (DAHP) synthase (COG2876; EC 2.5.1.54): OPIT5_09535 (AHF90400.1, 353 aa)
- AroG1, 3-deoxy-D-arabino-heptulosonate 7-phosphate (DAHP) synthase (COG0722; EC 2.5.1.54): OPIT5_18105 (AHF91844.1, 355 aa)
- AroB, 3-dehydroquinate synthetase (COG0337; EC 4.2.3.4): OPIT5_25540 (AHF93075.1, 364 aa)
- AroD, 3-dehydroquinate dehydratase (COG0710; EC 4.2.1.10): OPIT5_11405 (AHF90715.1, 256 aa)
- AroQ, 3-dehydroquinate dehydratase (COG0757; EC 4.2.1.10): OPIT5_19900 (AHF92171.1, 150 aa)
- AroE, Shikimate 5-dehydrogenase (COG0169; EC 1.1.1.25): OPIT5_11920 (AHF90807.1, 278 aa), OPIT5_15685 (AHF91448.1, 328 aa)
- AroK, Shikimate kinase (COG0703; EC 2.7.1.71): OPIT5_27770 (AHF93432.1, 189 aa)
- AroC, Chorismate synthase (COG0082; EC 4.2.3.5): OPIT5_10610 (AHF90585.1, 375 aa)
- PheA, Chorismate mutase (COG1605; EC 5.4.99.5): OPIT5_03410 (AHF89456.1, 361 aa)
- PheA2, Prephenate dehydratase (COG0077; EC 4.2.1.51): OPIT5_03410 (AHF89456.1, 361 aa)
- TyrA, Prephenate dehydrogenase (COG0287; EC 1.3.1.12): OPIT5_28190 (AHF93505.1, 283 aa)
- TrpE, Anthranilate/para-aminobenzoate synthases component I (COG0147): OPIT5_00470 (AHF88972.1, 522 aa), OPIT5_20520 (AHF92277.1, 503 aa)
- PabA, Anthranilate/para-aminobenzoate synthase component II (glutamine amidotransferase) (COG0512): OPIT5_16320 (AHF91558.1, 188 aa)
- TrpD, Anthranilate phosphoribosyltransferase glycosyltransferase domain (COG0547; EC 2.4.2.18): OPIT5_28340 (AHF93533.1, 353 aa)
- TrpF, Phosphoribosylanthranilate isomerase (COG0135; EC 5.3.1.24): OPIT5_04495 (AHF89604.1, 223 aa)
- TrpC, Indole-3-glycerol phosphate synthase (COG0134; EC 4.1.1.48): OPIT5_16470 (AHF91583.1, 272 aa)
- TrpA, Tryptophan synthase alpha chain (COG0159; EC 4.2.1.20): OPIT5_27520 (AHF93399.1, 268 aa)
- TrpB, Tryptophan synthase beta chain (COG0133; EC 4.2.1.20): OPIT5_09760 (AHF90439.1, 416 aa), OPIT5_27510 (AHF93397.1, 420 aa)
Not found in this genome: AroG2 (COG3200), AroK2 (COG1685), AroA (COG0128), AroH (COG4401), TrpB2 (COG1350)
